Coenzyme A biosynthesis in Thermotoga petrophila RKU-10

Class: Cofactor biosynthesis. Proteins placed by automatic annotation (unreviewed entries).

Sub-pathway: CoA from (R)-pantothenate
Step 1 of 5: pantothenate kinase (EC 2.7.1.33). Genes: coaX (Tnap_0044, D2C5B6)
  (R)-pantothenate + ATP = (R)-4'-phosphopantothenate + ADP + H(+) [RHEA:16373]
Step 3 of 5: phosphopantothenoylcysteine decarboxylase (EC 4.1.1.36); phosphopantothenate--cysteine ligase (CTP) (EC 6.3.2.5). Genes: coaBC (Tnap_1119, D2C8C0)
  N-[(R)-4-phosphopantothenoyl]-L-cysteine + H(+) = (R)-4'-phosphopantetheine + CO2 [RHEA:16793]
  (R)-4'-phosphopantothenate + L-cysteine + CTP = N-[(R)-4-phosphopantothenoyl]-L-cysteine + CMP + diphosphate + H(+) [RHEA:19397]
Step 4 of 5: pantetheine-phosphate adenylyltransferase (EC 2.7.7.3). Genes: coaD (Tnap_0539, D2C6P9)
  (R)-4'-phosphopantetheine + ATP + H(+) = 3'-dephospho-CoA + diphosphate [RHEA:19801]
Step 5 of 5: dephospho-CoA kinase (EC 2.7.1.24). Genes: coaE (Tnap_1416, D2C444)
  3'-dephospho-CoA + ATP = ADP + CoA + H(+) [RHEA:18245]
